Organism: Petunia inflata
Source: PlantRegMap
Method: promoter scan with the factor's binding motif, no further support

Genes with the motif in their promoter (855):
Peinf101Scf01317g11002, Peinf101Scf01033g01017, Peinf101Scf01016g09008, Peinf101Scf04740g00009, Peinf101Scf01567g02012, Peinf101Scf00236g07021, Peinf101Scf05088g00008, Peinf101Scf00244g02003, Peinf101Scf02263g04005, Peinf101Scf00044g09011, Peinf101Scf00277g02009, Peinf101Scf01632g07042, Peinf101Scf00914g00016, Peinf101Scf00295g07023, Peinf101Scf01889g01043, Peinf101Scf01482g14029, Peinf101Scf00086g05006, Peinf101Scf01452g00005, Peinf101Scf01082g00015, Peinf101Scf00146g02002, Peinf101Scf00630g05001, Peinf101Scf01468g05025, Peinf101Scf00926g05010, Peinf101Scf02502g03005, Peinf101Scf00476g08020,
Peinf101Scf02357g00004, Peinf101Scf00317g01004, Peinf101Scf00330g07013, Peinf101Scf01353g00003, Peinf101Scf05569g00014, Peinf101Scf01294g01012, Peinf101Scf00068g04013, Peinf101Scf02793g00017, Peinf101Ctg13760071g00004, Peinf101Scf00832g08005, Peinf101Scf00359g02017, Peinf101Scf00077g09026, Peinf101Scf00839g02008, Peinf101Scf00175g07015, Peinf101Scf01077g19008, Peinf101Scf00256g01005, Peinf101Scf03656g00027, Peinf101Scf00047g03006, Peinf101Scf01271g07008, Peinf101Scf00120g15033, Peinf101Scf00961g09025, Peinf101Scf01320g00002, Peinf101Scf02133g00001, Peinf101Scf01278g09060, Peinf101Scf00839g00012,
Peinf101Scf01889g02036, Peinf101Scf03438g00009, Peinf101Scf00766g10022, Peinf101Scf00258g02012, Peinf101Scf03896g00001, Peinf101Scf05095g00007, Peinf101Scf00782g17030, Peinf101Scf01470g05005, Peinf101Scf00731g00017, Peinf101Scf00667g01019, Peinf101Scf00146g10002, Peinf101Scf03528g00002, Peinf101Scf00543g00006, Peinf101Scf00185g03016, Peinf101Scf01186g03017, Peinf101Scf00140g29001, Peinf101Scf00782g17021, Peinf101Scf11139g00006, Peinf101Scf00641g01029, Peinf101Scf00009g06006, Peinf101Scf00752g02002, Peinf101Scf02242g00016, Peinf101Scf00408g08018, Peinf101Scf00918g02003, Peinf101Scf01458g00033,
Peinf101Scf00172g07012, Peinf101Scf01130g00040, Peinf101Scf15309g00001, Peinf101Scf00923g01004, Peinf101Scf02712g01018, Peinf101Scf00889g10036, Peinf101Scf01539g05003, Peinf101Scf01098g00008, Peinf101Scf02811g00002, Peinf101Scf00303g17001, Peinf101Scf00586g09004, Peinf101Scf01289g06004, Peinf101Scf01889g05042, Peinf101Scf01850g03020, Peinf101Scf00832g04016, Peinf101Scf00747t02003, Peinf101Scf00055g18001, Peinf101Scf01605g07007, Peinf101Scf03684g00003, Peinf101Scf00336g21001, Peinf101Scf02481g00001, Peinf101Scf00221g14023, Peinf101Scf04403g01014, Peinf101Scf01705g00015, Peinf101Scf08527g00001,
Peinf101Scf00468g04016, Peinf101Scf00620g03017, Peinf101Scf01466g00015, Peinf101Scf00208g01014, Peinf101Scf06002g00044, Peinf101Scf00590g33005, Peinf101Scf02292g00011, Peinf101Scf00120g05003, Peinf101Scf00035g40007, Peinf101Scf00381g03015, Peinf101Scf01174g06003, Peinf101Scf01332g01012, Peinf101Scf01724g03024, Peinf101Scf02318g09007, Peinf101Scf01175t02001, Peinf101Scf00464g00009, Peinf101Scf01145g03005, Peinf101Scf01180g02001, Peinf101Scf00506g12026, Peinf101Ctg12754787g00001, Peinf101Scf00444g10003, Peinf101Scf00262g03027, Peinf101Scf00523g10004, Peinf101Scf00211g05030, Peinf101Scf00713g13029,
Peinf101Scf02463g00006, Peinf101Scf01775g05016, Peinf101Scf00879g14025, Peinf101Scf00167g06016, Peinf101Scf00614g07030, Peinf101Scf00889g03034, Peinf101Scf01556g08011, Peinf101Scf00409g06017, Peinf101Scf03747g01036, Peinf101Scf00330g07010, Peinf101Scf01693g01003, Peinf101Scf00347g07005, Peinf101Scf01703g01016, Peinf101Scf00464g09016, Peinf101Scf03137g00044, Peinf101Scf00518g00009, Peinf101Scf01666g01010, Peinf101Scf01186g01021, Peinf101Scf00102g19006, Peinf101Scf00336g18008, Peinf101Scf01724g03019, Peinf101Scf00035g10011, Peinf101Scf00504g13010, Peinf101Scf01136g04011, Peinf101Scf01839g00013,
Peinf101Scf00590g35003, Peinf101Scf01772g02013, Peinf101Scf00176g01014, Peinf101Scf00668g03020, Peinf101Scf00015g08032, Peinf101Scf00276g06016, Peinf101Scf00221g01001, Peinf101Scf00332g01005, Peinf101Scf02353g01006, Peinf101Scf01294g07084, Peinf101Ctg13471460g00001, Peinf101Scf00476g12014, Peinf101Scf01755g00033, Peinf101Scf00652g08019, Peinf101Scf03685g00001, Peinf101Scf02710g00021, Peinf101Scf01889g06037, Peinf101Scf00697g00013, Peinf101Scf03018g00006, Peinf101Scf08608g00009, Peinf101Scf03134g00001, Peinf101Scf01301g00001, Peinf101Scf00282g00011, Peinf101Scf01933g06001, Peinf101Scf00714g08008,
Peinf101Scf02989g00010, Peinf101Scf00058g06011, Peinf101Scf01139g02001, Peinf101Scf00830g04003, Peinf101Ctg13558266g00004, Peinf101Scf08097g00001, Peinf101Scf00404g00037, Peinf101Scf01078g00003, Peinf101Scf00049g02006, Peinf101Scf00121g14029, Peinf101Scf02481g00066, Peinf101Scf00546g06009, Peinf101Scf00229g20026, Peinf101Scf00586g08015, Peinf101Scf02425g00011, Peinf101Scf00928g08026, Peinf101Scf00151g12020, Peinf101Scf00793g03017, Peinf101Scf01075g03007, Peinf101Scf01947g01056, Peinf101Scf00122g04026, Peinf101Scf01177g05008, Peinf101Scf01482g01017, Peinf101Scf00824g06011, Peinf101Scf03531g00034,
Peinf101Scf01844g00036, Peinf101Scf00816g01008, Peinf101Scf01468t05001, Peinf101Scf00260g16022, Peinf101Scf02382g04039, Peinf101Scf01969g03002, Peinf101Scf00304g18005, Peinf101Scf00261g11011, Peinf101Scf01106g00010, Peinf101Scf01534g00001, Peinf101Scf01065g01053, Peinf101Scf00864g03014, Peinf101Scf00011g01019, Peinf101Scf00614g08015, Peinf101Scf05013g00003, Peinf101Scf00672g07012, Peinf101Scf00168g24025, Peinf101Scf01182g02026, Peinf101Scf01123g10008, Peinf101Scf01271g02036, Peinf101Scf01348g07018, Peinf101Scf01853g00043, Peinf101Scf01295g00002, Peinf101Scf00123g02009, Peinf101Scf02593t01001,
Peinf101Scf01145g09015, Peinf101Scf00411g00019, Peinf101Scf00902g01002, Peinf101Scf00650g14005, Peinf101Scf00616g00015, Peinf101Scf00141g05010, Peinf101Scf00791g06021, Peinf101Scf00962g02023, Peinf101Scf01130g00041, Peinf101Scf00567g01025, Peinf101Scf00032g00023, Peinf101Scf00231g11002, Peinf101Scf00645g14012, Peinf101Scf01032g03039, Peinf101Scf01436g02010, Peinf101Scf00286g09020, Peinf101Scf01105g03006, Peinf101Scf00471g04002, Peinf101Scf00606t10002, Peinf101Scf01192g09045, Peinf101Scf00439g02012, Peinf101Scf00754g02011, Peinf101Scf00254g00011, Peinf101Scf00148g00021, Peinf101Scf02548g00015,
Peinf101Scf00805g03005, Peinf101Scf00267g06004, Peinf101Scf00930g12016, Peinf101Scf00565g01007, Peinf101Scf00650g07029, Peinf101Scf00019g21001, Peinf101Scf00471g18047, Peinf101Scf00052g06028, Peinf101Scf00758g02001, Peinf101Scf00665g17015, Peinf101Scf01933g07005, Peinf101Scf00168g24024, Peinf101Scf04562g00024, Peinf101Scf00009g18004, Peinf101Scf00716t07001, Peinf101Scf00205g06001, Peinf101Scf00735g08004, Peinf101Scf02389g00002, Peinf101Scf00969g06027, Peinf101Scf00223g03002, Peinf101Scf00957g02024, Peinf101Scf00446g00029, Peinf101Scf02382g05024, Peinf101Scf00395g06001, Peinf101Scf02495g00002,
Peinf101Scf00317g03033, Peinf101Scf00019g21027, Peinf101Scf00471g05001, Peinf101Scf01632g00035, Peinf101Scf02571g02005, Peinf101Scf03069g00002, Peinf101Scf01166g04020, Peinf101Scf00902g01032, Peinf101Scf00029g20002, Peinf101Scf01556g11008, Peinf101Scf04736g01017, Peinf101Scf02342g00019, Peinf101Scf00697g00015, Peinf101Scf02160g05038, Peinf101Scf00120g12021, Peinf101Scf00559g05003, Peinf101Scf00054g06001, Peinf101Scf01203g02003, Peinf101Scf04373g00030, Peinf101Scf00055g11005, Peinf101Scf00337g05037, Peinf101Scf01107g00001, Peinf101Scf01035g06059, Peinf101Scf01320g06035, Peinf101Scf00168g12010,
Peinf101Scf00235g10018, Peinf101Scf01178g07011, Peinf101Scf00211g04015, Peinf101Scf01292g04001, Peinf101Scf00614g05017, Peinf101Scf00598g00040, Peinf101Scf00974g03016, Peinf101Scf00782g18019, Peinf101Scf00197g30008, Peinf101Scf00932g00002, Peinf101Scf00558g08012, Peinf101Scf00176g06019, Peinf101Scf00500g06037, Peinf101Scf00304g09009, Peinf101Scf03069g01001, Peinf101Scf07783g00015, Peinf101Scf00687g00001, Peinf101Scf03338g00008, Peinf101Scf00739g00012, Peinf101Scf00664g13021, Peinf101Scf00049g05019, Peinf101Scf01969g00027, Peinf101Scf02115g00005, Peinf101Scf00269g05031, Peinf101Scf01468g09048,
Peinf101Scf01427g06004, Peinf101Scf00269g05032, Peinf101Ctg13628967g00003, Peinf101Scf11228g00001, Peinf101Scf00959g12018, Peinf101Scf01142g10041, Peinf101Scf02670g00002, Peinf101Scf01380g08008, Peinf101Scf00962g13017, Peinf101Scf01029g00009, Peinf101Scf00544g01020, Peinf101Scf00049g02008, Peinf101Scf01009g02010, Peinf101Scf01086g00013, Peinf101Scf04669g00018, Peinf101Scf00876g10009, Peinf101Scf00236g27004, Peinf101Scf00001g15025, Peinf101Scf00936g04013, Peinf101Scf00203g04005, Peinf101Scf00558g01006, Peinf101Scf02710g01054, Peinf101Scf00832g00020, Peinf101Scf00877g01004, Peinf101Scf01889g11013,
Peinf101Scf00845g00008, Peinf101Scf00645g03004, Peinf101Scf00571g12005, Peinf101Scf00019g24002, Peinf101Scf00252g09023, Peinf101Scf00625g13008, Peinf101Scf00222g02027, Peinf101Scf00044g01009, Peinf101Scf04659t00001, Peinf101Scf01047g07020, Peinf101Scf00187g04016, Peinf101Scf01171g02034, Peinf101Scf01565g00004, Peinf101Scf01593g03020, Peinf101Scf01168g00017, Peinf101Scf01415g00007, Peinf101Scf02861g00015, Peinf101Scf01168g03018, Peinf101Scf00197g16021, Peinf101Scf01536g00010, Peinf101Scf00102t40001, Peinf101Scf00013g07019, Peinf101Scf00102g22006, Peinf101Scf00637g07001, Peinf101Scf00929g00001,
Peinf101Scf00782g04019, Peinf101Scf00879g16003, Peinf101Scf00951g04003, Peinf101Scf00073g04005, Peinf101Scf00055g06023, Peinf101Scf00073g06016, Peinf101Scf00331g02009, Peinf101Scf00095g11033, Peinf101Scf00857g05002, Peinf101Scf01849g01006, Peinf101Scf09208g00009, Peinf101Scf00951g04020, Peinf101Scf01271g04030, Peinf101Scf00197g00009, Peinf101Scf00567g03016, Peinf101Scf00303g09010, Peinf101Scf01130g00031, Peinf101Scf00753g06012, Peinf101Scf01285g03007, Peinf101Scf00650g24033, Peinf101Scf00250g02056, Peinf101Scf03438g00046, Peinf101Scf01035g02002, Peinf101Scf00586g03011, Peinf101Scf00179g11017,
Peinf101Scf00336g01020, Peinf101Scf02160g05013, Peinf101Scf01294g07068, Peinf101Scf00120g08019, Peinf101Scf01684g00011, Peinf101Scf06814g01004, Peinf101Scf01786g09042, Peinf101Scf00076g02015, Peinf101Scf07720g00003, Peinf101Scf01283g00010, Peinf101Scf01325g00008, Peinf101Scf01662g03013, Peinf101Scf00889g18021, Peinf101Scf00678g03015, Peinf101Scf03134g00006, Peinf101Scf00674g02022, Peinf101Scf04944g00016, Peinf101Scf00229g00018, Peinf101Scf04669g00013, Peinf101Scf06312g00008, Peinf101Scf03069g00001, Peinf101Scf00187g01007, Peinf101Scf04519g02067, Peinf101Scf04571g00021, Peinf101Scf00146g06039,
Peinf101Scf00351g04015, Peinf101Scf01034g01016, Peinf101Scf00236g01010, Peinf101Scf00071g21008, Peinf101Scf03275g01004, Peinf101Scf00925g19004, Peinf101Scf00044g13002, Peinf101Scf09040g00001, Peinf101Scf02339g02023, Peinf101Scf00665g15011, Peinf101Scf03059g00007, Peinf101Scf00650g07040, Peinf101Scf01933g08005, Peinf101Scf01044g05033, Peinf101Scf04579g00001, Peinf101Scf00264g08026, Peinf101Scf00076g09009, Peinf101Scf00364g12021, Peinf101Scf02809g02002, Peinf101Scf04403g01009, Peinf101Scf00351g06001, Peinf101Scf07596g00002, Peinf101Scf00594g05007, Peinf101Scf01853g07032, Peinf101Scf00231g07017,
Peinf101Scf00251g20003, Peinf101Scf01955g00001, Peinf101Scf03466g00003, Peinf101Scf01633g00004, Peinf101Scf00889g04018, Peinf101Scf00091g05004, Peinf101Scf01077g00019, Peinf101Scf06527g00025, Peinf101Scf02087g00033, Peinf101Scf00475g02002, Peinf101Scf00682g01059, Peinf101Scf01214g01006, Peinf101Scf01858t02002, Peinf101Scf00504g08013, Peinf101Scf01878g01009, Peinf101Scf01916g02007, Peinf101Scf09566g00009, Peinf101Scf16664g00002, Peinf101Scf01306g00008, Peinf101Scf00500g02021, Peinf101Scf01109g01014, Peinf101Scf00386g07025, Peinf101Scf00437g07010, Peinf101Scf00468g02024, Peinf101Scf01294g07065,
Peinf101Scf00198g07015, Peinf101Scf01034g00021, Peinf101Scf00346g12004, Peinf101Scf01043g07015, Peinf101Ctg13801653g00005, Peinf101Scf00974g19008, Peinf101Scf01889g16046, Peinf101Scf01317g06007, Peinf101Scf00452g04004, Peinf101Scf09009g00004, Peinf101Scf01348g07017, Peinf101Scf02578g00010, Peinf101Scf00778g17011, Peinf101Scf00586g10022, Peinf101Scf00613g02013, Peinf101Scf00150g01029, Peinf101Scf19941g00004, Peinf101Scf01740g04019, Peinf101Scf00178g00004, Peinf101Scf01836g00015, Peinf101Scf08155g00019, Peinf101Scf01889g00014, Peinf101Scf00850g05029, Peinf101Scf02332g00021, Peinf101Scf02242g00024,
Peinf101Scf01203g12020, Peinf101Scf03679g04050, Peinf101Scf01889g01005, Peinf101Scf00717g04032, Peinf101Scf00066g01023, Peinf101Scf02027g00009, Peinf101Scf01969g06029, Peinf101Scf01468g07022, Peinf101Scf00049g15021, Peinf101Scf02030g02015, Peinf101Scf00112g04004, Peinf101Scf00747g00020, Peinf101Scf00172g01005, Peinf101Scf01393g02013, Peinf101Scf01142g10068, Peinf101Scf00152g00014, Peinf101Scf01180g08007, Peinf101Scf00039g02009, Peinf101Scf02115g00006, Peinf101Scf04103g00048, Peinf101Scf00544g01019, Peinf101Scf00845g01012, Peinf101Scf00264g01008, Peinf101Scf00789g05005, Peinf101Scf03526g02025,
Peinf101Scf00376g02020, Peinf101Scf09753g00012, Peinf101Scf02409g00029, Peinf101Scf00113g10008, Peinf101Scf00597g00028, Peinf101Scf00267g07006, Peinf101Scf01037g00015, Peinf101Scf00013g16003, Peinf101Scf02000g00004, Peinf101Scf01611g03006, Peinf101Scf01853g03037, Peinf101Scf00033g00013, Peinf101Scf02363g00001, Peinf101Scf00902g01029, Peinf101Scf00255g11045, Peinf101Scf00604g01022, Peinf101Scf07466g00006, Peinf101Scf00082g09006, Peinf101Scf00823g00002, Peinf101Scf00471g10025, Peinf101Scf01016g07013, Peinf101Scf00041g07008, Peinf101Scf00782g16028, Peinf101Scf09454g00002, Peinf101Scf00336g05012,
Peinf101Scf04293g00005, Peinf101Scf00287g10021, Peinf101Scf02317g00015, Peinf101Scf01633g11044, Peinf101Scf00019g04028, Peinf101Scf00871g02014, Peinf101Scf04936g00010, Peinf101Scf00805g01021, Peinf101Scf04355g00013, Peinf101Scf08906g00011, Peinf101Scf00060g14008, Peinf101Scf01186g03014, Peinf101Scf00239g04015, Peinf101Scf00678t03001, Peinf101Scf07326g00003, Peinf101Scf00559g05002, Peinf101Scf01794g15008, Peinf101Scf00357g11012, Peinf101Scf00159t10001, Peinf101Scf00288g06002, Peinf101Scf05229g00005, Peinf101Scf01349g06017, Peinf101Scf01775g06024, Peinf101Ctg13806750g00004, Peinf101Scf00958g04011,
Peinf101Scf00821g00019, Peinf101Scf02272g00033, Peinf101Scf00091g22021, Peinf101Scf00408g01019, Peinf101Scf00562g02015, Peinf101Scf02545g01021, Peinf101Scf00898g02033, Peinf101Scf00756g04005, Peinf101Scf00664g01019, Peinf101Scf02701g02009, Peinf101Scf01059g01013, Peinf101Scf00613g10011, Peinf101Scf00035g11009, Peinf101Scf01369g00010, Peinf101Scf02092g00024, Peinf101Scf01633g00001, Peinf101Scf01142g04005, Peinf101Scf02898g01017, Peinf101Scf00214g04021, Peinf101Scf05471g00006, Peinf101Scf02695t02001, Peinf101Scf01452g05024, Peinf101Scf00962g23038, Peinf101Scf01571g00003, Peinf101Scf00034g08003,
Peinf101Scf01556g04022, Peinf101Scf00664g05009, Peinf101Scf01123g02012, Peinf101Scf01633g11009, Peinf101Scf00650g19035, Peinf101Scf02030g02016, Peinf101Scf00442g01015, Peinf101Scf00175g10018, Peinf101Scf02016g00007, Peinf101Scf00620g06010, Peinf101Scf01318g04008, Peinf101Scf00506g03022, Peinf101Scf00520g07009, Peinf101Scf02206g05018, Peinf101Scf01154g04015, Peinf101Scf03311g00014, Peinf101Scf00500g16012, Peinf101Scf05146g00020, Peinf101Scf04507g00008, Peinf101Scf00435g12015, Peinf101Scf02661g00020, Peinf101Scf05790g00006, Peinf101Scf00539g05011, Peinf101Scf01380g06025, Peinf101Scf00415g01004,
Peinf101Scf01416g05022, Peinf101Scf00076g11012, Peinf101Scf00423g17019, Peinf101Scf00068g01022, Peinf101Scf01043g01015, Peinf101Scf01210g02003, Peinf101Scf00982g06019, Peinf101Scf00983g01011, Peinf101Scf15726g00001, Peinf101Scf00962g26011, Peinf101Scf04218g02028, Peinf101Ctg13613356g00003, Peinf101Scf00762g11018, Peinf101Scf00854g00023, Peinf101Scf03477g00015, Peinf101Scf03037g00002, Peinf101Scf01815g02015, Peinf101Scf00001g29006, Peinf101Scf01775g07010, Peinf101Scf00289g15001, Peinf101Scf00316g02009, Peinf101Scf00652g13002, Peinf101Scf01174g03012, Peinf101Scf00359g05011, Peinf101Scf01205g03032,
Peinf101Scf00261t04001, Peinf101Scf00217g05001, Peinf101Scf00236g25020, Peinf101Scf00889g13044, Peinf101Scf00232g02029, Peinf101Scf00613g12006, Peinf101Scf03410g00012, Peinf101Scf02300g00018, Peinf101Scf01514g01018, Peinf101Scf00889g06002, Peinf101Scf00140g24013, Peinf101Scf01889g15036, Peinf101Scf01357g01024, Peinf101Scf01292g02027, Peinf101Scf01794g03016, Peinf101Scf00007g09010, Peinf101Scf00041g02012, Peinf101Scf01775g10016, Peinf101Scf00037g14015, Peinf101Scf00191g47034, Peinf101Scf00120g15032, Peinf101Scf00347g10008, Peinf101Scf02869g00005, Peinf101Scf01365g02024, Peinf101Scf01267g01026,
Peinf101Scf01057g07015, Peinf101Scf03029g02024, Peinf101Scf08906g00012, Peinf101Scf03954g00023, Peinf101Scf01267g03009, Peinf101Scf02263g04006, Peinf101Scf00421g19010, Peinf101Scf00019g02025, Peinf101Scf01046g21001, Peinf101Scf00792g01006, Peinf101Scf00670g09004, Peinf101Scf01468g04045, Peinf101Scf00122t05002, Peinf101Scf01468g08063, Peinf101Scf00255g03030, Peinf101Scf00925g19005, Peinf101Scf01055g04002, Peinf101Scf00623g03007, Peinf101Scf00782g17002, Peinf101Scf01016g09018, Peinf101Scf02318g10006, Peinf101Scf02770g02013, Peinf101Scf01737g03037, Peinf101Scf00959g06018, Peinf101Scf00019g25026,
Peinf101Scf00019g21029, Peinf101Scf01047g05012, Peinf101Scf00962g05016, Peinf101Scf01659g00014, Peinf101Scf00590g35001, Peinf101Scf02016g03008, Peinf101Scf01740g04020, Peinf101Scf00787g00008, Peinf101Scf01482g14032, Peinf101Scf00968g08024, Peinf101Scf00447g00007, Peinf101Scf04720g00008, Peinf101Scf01543g00039, Peinf101Scf00590g37002, Peinf101Scf01574g01001, Peinf101Ctg13674917g00002, Peinf101Scf00107g04005, Peinf101Scf01822g01009, Peinf101Scf00066g02052, Peinf101Scf00925g18012, Peinf101Scf00107g02031, Peinf101Scf02457g00014, Peinf101Scf00823g07007, Peinf101Scf01289g03003, Peinf101Scf01889g08037,
Peinf101Scf01282g02019, Peinf101Scf00229g01011, Peinf101Scf01329g03012, Peinf101Scf00962g14022, Peinf101Scf00118g12010, Peinf101Scf00545g01034, Peinf101Scf01143g00013, Peinf101Scf00468g02026, Peinf101Scf00506g10027, Peinf101Scf00050t07001, Peinf101Scf00295g04014, Peinf101Scf03526g04040, Peinf101Scf01788g01025, Peinf101Scf00146t17001, Peinf101Scf00570g04003, Peinf101Scf02534g03014, Peinf101Scf00381g04015, Peinf101Scf02757g00027, Peinf101Scf07196g00011, Peinf101Scf00073g19010, Peinf101Scf08489g00003, Peinf101Scf00543g11005, Peinf101Scf00035g31008, Peinf101Scf01077g19012, Peinf101Scf00914g03031,
Peinf101Scf00782g14006, Peinf101Scf00251g17018, Peinf101Scf00830g03007, Peinf101Scf00782g09016, Peinf101Scf08351g00012, Peinf101Scf00665g14019, Peinf101Scf00351g04014, Peinf101Scf05251g00015, Peinf101Scf00121g09002, Peinf101Scf00070g07013, Peinf101Scf00652g05005, Peinf101Scf01604g00024, Peinf101Scf00267g02023, Peinf101Scf03176g00011, Peinf101Scf02194g02032, Peinf101Ctg13514384g00001, Peinf101Scf01705g00014, Peinf101Scf01503g00001, Peinf101Scf00810g01017, Peinf101Scf00652g04006, Peinf101Scf00415g08023, Peinf101Scf00062g06023, Peinf101Ctg13782524g00003, Peinf101Scf00674t06001, Peinf101Scf03816g00035,
Peinf101Scf02762g01001, Peinf101Scf03221g00021, Peinf101Scf00144g03014, Peinf101Scf00426g03009, Peinf101Scf03649g00001, Peinf101Scf04719g00011, Peinf101Scf00482g08053, Peinf101Scf02030g04010, Peinf101Scf00364g11017, Peinf101Scf00146g12031, Peinf101Scf00203g00011, Peinf101Scf03933g00016, Peinf101Scf00049g11030, Peinf101Scf00782g03042, Peinf101Scf00610g03005, Peinf101Scf03026g00005, Peinf101Scf01481g00001, Peinf101Scf01416g02026, Peinf101Scf00868g02010, Peinf101Scf00159g13001, Peinf101Scf00577g09011, Peinf101Scf00482g06011, Peinf101Scf00146g15064, Peinf101Scf00914g07018, Peinf101Scf01294g07069,
Peinf101Ctg13580994g00002, Peinf101Scf00182g04006, Peinf101Scf00958g04010, Peinf101Scf03069g01002, Peinf101Scf00879g11011, Peinf101Scf00395g02041, Peinf101Scf01071g01023, Peinf101Scf00281g01014, Peinf101Scf00664g12013, Peinf101Scf01577g04007, Peinf101Scf00055g06020, Peinf101Scf00736g06012, Peinf101Ctg13461424g00002, Peinf101Scf00962g17012, Peinf101Scf00159g10012, Peinf101Scf01075g04010, Peinf101Scf00261g16021, Peinf101Scf01044g04044, Peinf101Scf01271g07035, Peinf101Scf00786g00019, Peinf101Scf00675g00001, Peinf101Scf00078g01002, Peinf101Scf00198g04015, Peinf101Scf01836g02010, Peinf101Scf07239g00024,
Peinf101Scf08146g00015, Peinf101Scf00174g00001, Peinf101Scf01093g12006, Peinf101Scf01061g04001, Peinf101Scf00172g03001, Peinf101Scf00567g05006, Peinf101Scf00019g24016, Peinf101Scf01775g02040, Peinf101Scf01836g01009, Peinf101Scf00571g13016, Peinf101Scf03979g00003, Peinf101Scf03382g00036, Peinf101Scf00068g02018, Peinf101Scf02695g01026, Peinf101Scf00441g08050, Peinf101Scf00962g07024, Peinf101Scf05389g00009, Peinf101Scf00621g00003, Peinf101Scf12821g00006, Peinf101Scf04403g01016, Peinf101Scf00475t19001, Peinf101Scf00269g00004, Peinf101Scf01226g01042, Peinf101Scf01174g05006, Peinf101Scf00614g07031,
Peinf101Scf00373g09022, Peinf101Scf00902g01022, Peinf101Scf00032g03017, Peinf101Scf00468g08014, Peinf101Scf00506g06031

Regulon: Peinf101Scf04394g00020 targets
